Organism: Coffea canephora
Source: MapMan bin assignment (PLAZA 5.0)

Genes assigned to this bin (1):
- Cc04_g07080

MapMan bin: RNA processing > RNA 3'-end processing > mRNA polyadenylation > Cleavage Stimulatory Factor (CstF) complex > component ESP1
Identifier: 16.3.1.3.4
Parent bin: RNA processing > RNA 3'-end processing > mRNA polyadenylation > Cleavage Stimulatory Factor (CstF) complex
